Menaquinone biosynthesis in Comamonas piscis

Class: Quinol/quinone metabolism. Proteins placed by automatic annotation (unreviewed entries).

Sub-pathway: menaquinol from 1,4-dihydroxy-2-naphthoate
Step 2 of 2: demethylmenaquinone methyltransferase (EC 2.1.1.163); 2-methoxy-6-polyprenyl-1,4-benzoquinol methylase (EC 2.1.1.201). Genes: ubiE (HS961_21055, A0A7G5EMA7)
  a 2-demethylmenaquinol + S-adenosyl-L-methionine = a menaquinol + S-adenosyl-L-homocysteine + H(+) [RHEA:42640]
  a 2-methoxy-6-(all-trans-polyprenyl)benzene-1,4-diol + S-adenosyl-L-methionine = a 5-methoxy-2-methyl-3-(all-trans-polyprenyl)benzene-1,4-diol + S-adenosyl-L-homocysteine + H(+) [RHEA:28286]

Not placed at a step:
Other members. Genes: HS961_12025 (A0A7G5EHL8)
